Phosphatidylglycerol biosynthesis in Ureibacillus yapensis

Class: Phospholipid metabolism. Proteins placed by automatic annotation (unreviewed entries).

Sub-pathway: phosphatidylglycerol from CDP-diacylglycerol
Step 1 of 2: CDP-diacylglycerol--glycerol-3-phosphate 1-phosphatidyltransferase (EC 2.7.8.5). Genes: pgsA (D1B33_01650, A0A396SD98)
  a CDP-1,2-diacyl-sn-glycerol + sn-glycerol 3-phosphate = a 1,2-diacyl-sn-glycero-3-phospho-(1'-sn-glycero-3'-phosphate) + CMP + H(+) [RHEA:12593]
